A KEGG organism pathway
Organism: Paenibacillus yonginensis (Prokaryotes > Bacteria > Bacilli > Paenibacillus)
The steps and any description are KEGG's general ones. This genome's genes are matched to them by orthology.

Reaction sequence 1
(1) D-Glucose 1-phosphate => dTDP-glucose. dTTP + D-Glucose 1-phosphate <=> Diphosphate + dTDP-glucose (R02328, EC 2.7.7.24). Catalysed by glucose-1-phosphate thymidylyltransferase: AWM70_09075, AWM70_14120, AWM70_16880.
(2) dTDP-glucose => dTDP-4-oxo-6-deoxy-D-glucose. dTDP-glucose <=> dTDP-4-oxo-6-deoxy-D-glucose + H2O (R06513, EC 4.2.1.46). Catalysed by dTDP-glucose 4,6-dehydratase: AWM70_16870.
(3) dTDP-4-oxo-6-deoxy-D-glucose <=> dTDP-4-dehydro-beta-L-rhamnose (R06514, EC 5.1.3.13). Catalysed by dTDP-4-dehydrorhamnose 3,5-epimerase: AWM70_16875.
(4) dTDP-4-dehydro-beta-L-rhamnose => dTDP-L-rhamnose. dTDP-L-rhamnose + NADP+ <=> dTDP-4-dehydro-beta-L-rhamnose + NADPH + H+ (R02777, EC 1.1.1.133). Catalysed by dTDP-4-dehydrorhamnose reductase: AWM70_14015, AWM70_16865.

Further reactions
  D-Glucose 1-phosphate <=> D-Glucose 6-phosphate (R08639, EC 5.4.2.2). Catalysed by phosphoglucomutase: AWM70_17345.
  1D-myo-Inositol 3-phosphate => myo-Inositol. 1D-myo-Inositol 3-phosphate + H2O <=> myo-Inositol + Orthophosphate (R01187, EC 3.1.3.25). Catalysed by myo-inositol-1(or 4)-monophosphatase: AWM70_22115.
  D-Glucose => D-Glucose 6-phosphate. ATP + D-Glucose <=> ADP + D-Glucose 6-phosphate (R00299, EC 2.7.1.2). Catalysed by glucokinase: AWM70_14750, AWM70_18190.

Compounds on the reference map, across all species
D-Glucose; D-Glucose 6-phosphate; D-Glucose 1-phosphate; myo-Inositol; Streptomycin; dTDP-4-dehydro-beta-L-rhamnose; 2,4,6/3,5-Pentahydroxycyclohexanone; dTDP-glucose; Streptidine 6-phosphate; Streptomycin 6-phosphate; 1-Amino-1-deoxy-scyllo-inositol; Dihydrostreptomycin 6-phosphate; 1-Amino-1-deoxy-scyllo-inositol 4-phosphate; 1-Guanidino-1-deoxy-scyllo-inositol 4-phosphate; 1D-1-Guanidino-3-amino-1,3-dideoxy-scyllo-inositol; dTDP-L-rhamnose; dTDP-L-dihydrostreptose; 1D-myo-Inositol 3-phosphate; 1-Guanidino-1-deoxy-scyllo-inositol; 1D-1-Guanidino-1-deoxy-3-dehydro-scyllo-inositol; O-(1->4)-alpha-L-Dihydrostreptosyl-streptidine 6-phosphate; NDP-N-methyl-L-glucosamine; N1-Amidinostreptamine 6-phosphate; dTDP-4-oxo-6-deoxy-D-glucose

Name of this pathway: Streptomycin biosynthesis - Paenibacillus yonginensis
KEGG pathway pyg00521
Class: Metabolism > Biosynthesis of other secondary metabolites

Streptomycin is an aminocyclitol-aminoglycoside antibiotic produced by Streptomyces griseus. Streptomycin consists of aminocyclitol (streptidine), 6-deoxyhexose (streptose), and N-methyl-L-glucosamine moieties, which are formed by independent biosynthetic pathways. All of the moieties are derived from D-glucose. The streptidine moiety is synthesized via myo-inositol, which is then oxidized at C-1 and transaminated to give scyllo-inosamine. After phosphorylation, the compound is transamidinated by arginine. The same procedure is repeated at the C-3 position. The streptose moiety is made from D-glucose via a dTDP-glucose pathway. The exact biosynthetic route for the N-methyl-L-glucosamine moiety is unknown, though the biosynthetic gene cluster have been proposed.

Modules complete in this genome
  dTDP-L-Rha biosynthesis, Glc-1P => dTDP-L-Rha (M00793)

Related pathways
  Polyketide sugar unit biosynthesis
